Pentose phosphate pathway in Habropoda laboriosa

Class: Carbohydrate degradation. Proteins placed by automatic annotation (unreviewed entries).

Sub-pathway: D-ribose 5-phosphate from D-ribulose 5-phosphate (non-oxidative stage)
Step 1 of 1: ribose-5-phosphate isomerase (EC 5.3.1.6). Genes: WH47_05277 (A0A0L7QVI9)
  aldehydo-D-ribose 5-phosphate = D-ribulose 5-phosphate [RHEA:14657]

Sub-pathway: D-glyceraldehyde 3-phosphate and beta-D-fructose 6-phosphate from D-ribose 5-phosphate and D-xylulose 5-phosphate (non-oxidative stage)
Step 2 of 3: transaldolase (EC 2.2.1.2). Genes: WH47_01747 (A0A0L7RJT9)
  D-sedoheptulose 7-phosphate + D-glyceraldehyde 3-phosphate = D-erythrose 4-phosphate + beta-D-fructose 6-phosphate [RHEA:17053]

Sub-pathway: D-ribulose 5-phosphate from D-glucose 6-phosphate (oxidative stage)
Step 1 of 3: glucose-6-phosphate dehydrogenase (NADP(+)) (EC 1.1.1.49); glucose-6-phosphate dehydrogenase [NAD(P)(+)] (EC 1.1.1.363). Genes: WH47_06081 (A0A0L7QRK3)
  D-glucose 6-phosphate + NADP(+) = 6-phospho-D-glucono-1,5-lactone + NADPH + H(+) [RHEA:15841]
Step 2 of 3: 6-phosphogluconolactonase (EC 3.1.1.31). Genes: WH47_02735 (A0A0L7QXE0)
  6-phospho-D-glucono-1,5-lactone + H2O = 6-phospho-D-gluconate + H(+) [RHEA:12556]
Step 3 of 3: phosphogluconate dehydrogenase (NADP(+)-dependent, decarboxylating) (EC 1.1.1.44). Genes: WH47_12518 (A0A0L7R089)
  6-phospho-D-gluconate + NADP(+) = D-ribulose 5-phosphate + CO2 + NADPH [RHEA:10116]
